Membrane bioenergetics in Streptomyces rochei NRRL B 2410
Subsystem of EMBL GEMs Streptomyces rochei NRRL B 2410, a genome-scale metabolic model of Streptomyces rochei NRRL B 2410. It holds 3 reactions and 4 genes.
The model file names no subsystems; reactions are grouped by the subsystem or pathway that their identifiers have in BiGG, VMH, KEGG or MetaCyc, so a group may be only a fragment of its pathway.

reaction | equation | compartment | EC | gene rule | PMID
FMN reductase  NADPH dependent | FMN + H+ + NADPH => NADP+ + Flavin mononucleotide reduced | cytosol | - | - | -
Menaquinol oxidase  71 protons | 2 H+ [cytosol] + 0.5 O2 [cytosol] + Menaquinol 7 [cytosol] => H2O [cytosol] + 2 H+ [extracellular space] + Menaquinone 7 [cytosol] | several | - | WP_046248301.1 and WP_086876453.1 | -
NADH dehydrogenase  Menaquinone 7  no proton | H+ + NADH + Menaquinone 7 => NAD+ + Menaquinol 7 | cytosol | - | P7W03_RS04000 or P7W03_RS14890 | -

Genes: WP_046248301.1, WP_086876453.1, P7W03_RS04000, P7W03_RS14890